# RNA processing > pre-RNA group-I/-II intron splicing > PPR-type RNA splicing factor activities

Organism: Solanum tuberosum
Source: MapMan bin assignment (Mercator4 v7, UniTato)

RNA processing > pre-RNA group-I/-II intron splicing > PPR-type RNA splicing factor activities > mitochondrial PPR-type RNA splicing factor activities (26):
- Soltu.DM.01G007420
- Soltu.DM.01G018770
- Soltu.DM.01G020020
- Soltu.DM.01G029770
- Soltu.DM.01G029830
- Soltu.DM.03G027670
- Soltu.DM.03G035860
- Soltu.DM.04G026980
- Soltu.DM.04G034800
- Soltu.DM.05G010810
- Soltu.DM.05G021080
- Soltu.DM.06G005110
- Soltu.DM.06G006500
- Soltu.DM.06G019940
- Soltu.DM.07G013760
- Soltu.DM.07G013770
- Soltu.DM.07G026290
- Soltu.DM.08G022490
- Soltu.DM.08G024880
- Soltu.DM.09G024760
- Soltu.DM.10G024100
- Soltu.DM.10G024190
- Soltu.DM.10G024210
- Soltu.DM.10G024220
- Soltu.DM.11G021890
- Soltu.DM.12G010570

RNA processing > pre-RNA group-I/-II intron splicing > PPR-type RNA splicing factor activities > plastidial PPR-type RNA splicing factor activities (18):
- LOC102585336 (pentatricopeptide repeat-containing protein At3g42630)
- Soltu.DM.01G030390
- Soltu.DM.02G012560
- Soltu.DM.02G032150
- Soltu.DM.03G017690
- Soltu.DM.03G020830
- Soltu.DM.03G021120
- Soltu.DM.03G035200
- Soltu.DM.04G006520
- Soltu.DM.04G010460
- Soltu.DM.04G010900
- Soltu.DM.04G022560
- Soltu.DM.05G019190
- Soltu.DM.06G002010
- Soltu.DM.09G002530
- Soltu.DM.09G029620
- Soltu.DM.11G006950
- Soltu.DM.11G021240

Identifier: 15.2.1
Parent bin: RNA processing > pre-RNA group-I/-II intron splicing
Child terms with annotated genes: RNA processing > pre-RNA group-I/-II intron splicing > PPR-type RNA splicing factor activities > mitochondrial PPR-type RNA splicing factor activities (26); RNA processing > pre-RNA group-I/-II intron splicing > PPR-type RNA splicing factor activities > plastidial PPR-type RNA splicing factor activities (18)
